Organism: Capsella rubella. Proteins placed by automatic annotation (unreviewed entries).

Sub-pathway: GMP from XMP (L-Gln route)
Step 1 of 1: GMP synthase (glutamine-hydrolyzing) (EC 6.3.5.2). Genes: CARUB_v10020123mg (R0GCL0)
  XMP + L-glutamine + ATP + H2O = GMP + L-glutamate + AMP + diphosphate + 2 H(+) [RHEA:11680]

Pathway: GMP biosynthesis (purine metabolism) in Capsella rubella.
